Organism: Panicum hallii
Source: MapMan bin assignment (PLAZA 5.0)

Genes assigned to this bin (1):
- Pahal.5G012000

MapMan bin: Lipid metabolism > glycerolipid biosynthesis > phosphatidylethanolamine > extramitochondrial phosphatidylserine decarboxylation pathway > phosphatidylserine decarboxylase
Identifier: 5.2.4.2.1
Parent bin: Lipid metabolism > glycerolipid biosynthesis > phosphatidylethanolamine > extramitochondrial phosphatidylserine decarboxylation pathway
